Organism: Helicobacter pullorum MIT 98-5489. Proteins placed by automatic annotation (unreviewed entries).

Other members. Genes: lspA (HPMG_01491, C5F179)

Pathway: lipoprotein biosynthesis (signal peptide cleavage) (protein modification) in Helicobacter pullorum MIT 98-5489.
